Pathway: Nitrogen metabolism - Demequina sediminis
KEGG pathway dss00910
Organism: Demequina sediminis (Prokaryotes > Bacteria > Actinomycetota > Demequina)
Projected from a reference pathway through KEGG orthologs, so not all of it need apply to this organism.
Only part of this genome's gene assignments is listed here.
Class: Metabolism > Energy metabolism

The biological process of the nitrogen cycle is a complex interplay among different microorganisms catalyzing different reactions, where nitrogen is found in various oxidation states ranging from +5 in nitrate to -3 in ammonia. The core nitrogen cycle involves four reduction pathways and two oxidation pathways. Nitrogen fixation is the process of reducing atmospheric molecular nitrogen to ammonia, a biologically useful reduced form incorporated into amino acids and other vital compounds. The ability of fixing atmospheric nitrogen by the nitrogenase enzyme complex is present in restricted prokaryotes (diazotrophs). The other reduction pathways are assimilatory nitrate reduction and dissimilatory nitrate reduction both for conversion to ammonia, and denitrification. Denitrification is a respiration in which nitrate or nitrite is reduced as a terminal electron acceptor under low oxygen or anoxic conditions, producing gaseous nitrogen compounds (N2, NO and N2O) to the atmosphere. The two oxidation pathways are nitrification and anaerobic ammonium oxidation (anammox). Nitrification is the oxidation of ammonia (NH3) with oxygen into nitrite followed by the oxidation of nitrite into nitrate. The first step is performed by ammonia-oxidizing microorganisms (e.g., Nitrosomonas and Nitrosococcus) and the second step by nitrite-oxidizing microorganisms (e.g., Nitrobacter). Anammox is a biochemical process of oxidizing ammonium (NH4+) into dinitrogen gas (N2) using nitrite as an electron acceptor. It occurs in the anammoxosome, a membrane bound compartment inside the cytoplasm, of anammox bacteria (e.g., Planctomycetes).

## Assimilatory nitrate reduction, nitrate => ammonia (module M00531, partly present)
(1) Nitrate <=> Nitrite. Nitrite + Acceptor + H2O <=> Nitrate + Reduced acceptor (R00798, EC 1.7.99.-). Catalysed by assimilatory nitrate reductase catalytic subunit: nasA (GCM25873_04100).
(2) Nitrite => Ammonia. Ammonia + 3 NAD+ + 2 H2O <=> Nitrite + 3 NADH + 3 H+ (R00787, EC 1.7.1.15, 1.7.1.4). Catalysed by nitrite reductase (NADH) small subunit: GCM25873_04130, GCM25873_04150; nitrite reductase [NAD(P)H] large subunit: nasC (GCM25873_04110). Alternatively: Ammonia + 3 NADP+ + 2 H2O <=> Nitrite + 3 NADPH + 3 H+ (R00789, EC 1.7.1.4). Catalysed by nitrite reductase [NAD(P)H] large subunit: nasC.

## Further reactions
  Ammonia => L-Glutamine. ATP + L-Glutamate + Ammonia <=> ADP + Orthophosphate + L-Glutamine (R00253, EC 6.3.1.2). Catalysed by glutamine synthetase: GCM25873_05590, GCM25873_05800.
  L-Glutamate <=> Ammonia. L-Glutamate + NAD+ + H2O <=> 2-Oxoglutarate + Ammonia + NADH + H+ (R00243, EC 1.4.1.3). Catalysed by glutamate dehydrogenase (NAD(P)+): GCM25873_26790.
  L-Glutamate <=> Ammonia. L-Glutamate + NADP+ + H2O <=> 2-Oxoglutarate + Ammonia + NADPH + H+ (R00248, EC 1.4.1.13, 1.4.1.3, 1.4.1.4). Catalysed by glutamate dehydrogenase (NAD(P)+): GCM25873_26790; glutamate dehydrogenase (NADP+): GCM25873_10970; glutamate synthase (NADPH) large chain: GCM25873_09680; glutamate synthase (NADPH) small chain: gltD (GCM25873_09660).
  L-Glutamine => L-Glutamate. 2 L-Glutamate + NADP+ <=> L-Glutamine + 2-Oxoglutarate + NADPH + H+ (R00114, EC 1.4.1.13). Catalysed by glutamate synthase (NADPH) large chain: GCM25873_09680; glutamate synthase (NADPH) small chain: gltD.

## Other genes on the map
  narU (GCM25873_04090): MFS transporter, NNP family, nitrate/nitrite transporter [K02575]
